Nutrient uptake > phosphorus assimilation > phosphate homeostasis
Durio zibethinus, MapMan bin assignment (PLAZA 5.0)

Identifier: 25.3.3
Parent bin: Nutrient uptake > phosphorus assimilation
Child terms with annotated genes: Nutrient uptake > phosphorus assimilation > phosphate homeostasis > E2 ubiquitin-conjugating protein (PHO2) (4); Nutrient uptake > phosphorus assimilation > phosphate homeostasis > E3 ubiquitin ligase (NLA) (4)

Nutrient uptake > phosphorus assimilation > phosphate homeostasis > E2 ubiquitin-conjugating protein (PHO2) (4):
- Duzib132G0800
- Duzib192G0710
- Duzib235G1457
- Duzib248G1313

Nutrient uptake > phosphorus assimilation > phosphate homeostasis > E3 ubiquitin ligase (NLA) (4):
- Duzib128G1106
- Duzib138G0204
- Duzib106G0687
- Duzib133G0198
